# Porphyrin metabolism - Pseudocitrobacter corydidari
KEGG pathway psgc00860
Organism: Pseudocitrobacter corydidari (Prokaryotes > Bacteria > Enterobacteria > Pseudocitrobacter)
Genes are placed on KEGG's reference pathway by orthology. The organism may not use every step.
Class: Metabolism > Metabolism of cofactors and vitamins

Porphyrins are a group of chemical compounds with the backbone ring structure consisting of four linked pyrrole units. Metal complexes of porphyrins, as well as those of corrinoids with the one-carbon shorter ring structure, play important biological roles. They include iron-containing heme, magnesium-containing chlorophyll, nickel-containing coenzyme F430 and cobalt-containing cobamide (such as vitamin B12 coenzyme) as shown in this map.

Heme biosynthesis, plants and bacteria, glutamate => heme (module M00121, complete in this genome):
(1) L-Glutamate => L-Glutamyl-tRNA(Glu). tRNA(Glu) + L-Glutamate + ATP <=> L-Glutamyl-tRNA(Glu) + Diphosphate + AMP (R05578, EC 6.1.1.17). Catalysed by glutamyl-tRNA synthetase: gltX (G163CM_02320).
(2) L-Glutamyl-tRNA(Glu) => (S)-4-Amino-5-oxopentanoate. L-Glutamyl-tRNA(Glu) + NADPH + H+ <=> (S)-4-Amino-5-oxopentanoate + tRNA(Glu) + NADP+ (R04109, EC 1.2.1.70). Catalysed by glutamyl-tRNA reductase: hemA (G163CM_09080).
(3) (S)-4-Amino-5-oxopentanoate => 5-Aminolevulinate. 5-Aminolevulinate <=> (S)-4-Amino-5-oxopentanoate (R02272, EC 5.4.3.8). Catalysed by glutamate-1-semialdehyde 2,1-aminomutase: hemL (G163CM_27440).
(4) 5-Aminolevulinate => Porphobilinogen. 2 5-Aminolevulinate <=> Porphobilinogen + 2 H2O (R00036, EC 4.2.1.24). Catalysed by porphobilinogen synthase: hemB (G163CM_24980).
(5) Porphobilinogen => Hydroxymethylbilane. 4 Porphobilinogen + H2O <=> Hydroxymethylbilane + 4 Ammonia (R00084, EC 2.5.1.61). Catalysed by hydroxymethylbilane synthase: hemC (G163CM_34050).
(6) Hydroxymethylbilane => Uroporphyrinogen III. Hydroxymethylbilane <=> Uroporphyrinogen III + H2O (R03165, EC 4.2.1.75). Catalysed by uroporphyrinogen-III synthase: hemD (G163CM_34060).
(7) Uroporphyrinogen III => Coproporphyrinogen III. Uroporphyrinogen III <=> Coproporphyrinogen III + 4 CO2 (R03197, EC 4.1.1.37). Catalysed by uroporphyrinogen decarboxylase: hemE (G163CM_33180).
(8) Coproporphyrinogen III => Protoporphyrinogen IX. Coproporphyrinogen III + Oxygen <=> Protoporphyrinogen IX + 2 CO2 + 2 H2O (R03220, EC 1.3.3.3). Catalysed by coproporphyrinogen III oxidase: hemF (G163CM_01960). Alternatively: Coproporphyrinogen III + 2 S-Adenosyl-L-methionine <=> Protoporphyrinogen IX + 2 CO2 + 2 L-Methionine + 2 5'-Deoxyadenosine (R06895, EC 1.3.98.3). Catalysed by oxygen-independent coproporphyrinogen III oxidase: hemN (G163CM_36080).
(9) Protoporphyrinogen IX => Protoporphyrin. Protoporphyrinogen IX + 3 Quinone <=> Protoporphyrin + 3 Hydroquinone (R09489, EC 1.3.5.3). Catalysed by menaquinone-dependent protoporphyrinogen oxidase: hemG (G163CM_33590).
(10) Protoporphyrin => Heme. Protoporphyrin + Fe2+ <=> Heme + 2 H+ (R00310, EC 4.98.1.1). Catalysed by protoporphyrin/coproporphyrin ferrochelatase: hemH (G163CM_23550).

Cobalamin biosynthesis, cobyrinate a,c-diamide => cobalamin (module M00122, complete in this genome):
(1) Cob(II)yrinate a,c diamide => Adenosyl cobyrinate a,c diamide. 2 ATP + 2 Cob(II)yrinate a,c diamide + [Reduced NADPH---hemoprotein reductase] <=> 2 Triphosphate + 2 Adenosyl cobyrinate a,c diamide + [Oxidized NADPH---hemoprotein reductase] (R12184, EC 2.5.1.17). Catalysed by cob(I)alamin adenosyltransferase: btuR (G163CM_14750).
(2) Adenosyl cobyrinate a,c diamide => Adenosyl cobyrinate hexaamide. Adenosyl cobyrinate a,c diamide + 4 L-Glutamine + 4 ATP + 4 H2O <=> Adenosyl cobyrinate hexaamide + 4 L-Glutamate + 4 Orthophosphate + 4 ADP (R05225, EC 6.3.5.10). Catalysed by adenosylcobyric acid synthase: cobQ (G163CM_06290).
(3) Adenosyl cobyrinate hexaamide => Adenosyl cobinamide. ATP + Adenosyl cobyrinate hexaamide + (R)-1-Aminopropan-2-ol <=> ADP + Orthophosphate + Adenosyl cobinamide (R07302, EC 6.3.1.10). Catalysed by adenosylcobinamide-phosphate synthase: cobD_1 (G163CM_06140).
(4) Adenosyl cobinamide => Adenosyl cobinamide phosphate. Adenosyl cobinamide + ATP <=> Adenosyl cobinamide phosphate + ADP (R05221, EC 2.7.1.156). Catalysed by adenosylcobinamide kinase / adenosylcobinamide-phosphate guanylyltransferase: cobU (G163CM_06300). Alternatively: Adenosyl cobinamide + GTP <=> Adenosyl cobinamide phosphate + GDP (R06558, EC 2.7.1.156). Catalysed by adenosylcobinamide kinase / adenosylcobinamide-phosphate guanylyltransferase: cobU.
- Alternative to steps 3-4: Adenosyl cobyrinate hexaamide => Adenosyl cobinamide phosphate. Adenosyl cobyrinate hexaamide + D-1-Aminopropan-2-ol O-phosphate + ATP <=> Adenosyl cobinamide phosphate + ADP + Orthophosphate (R06529, EC 6.3.1.10). Catalysed by adenosylcobinamide-phosphate synthase: cobD_1.
(5) Adenosyl cobinamide phosphate => Adenosine-GDP-cobinamide. Adenosyl cobinamide phosphate + GTP <=> Adenosine-GDP-cobinamide + Diphosphate (R05222, EC 2.7.7.62). Catalysed by adenosylcobinamide kinase / adenosylcobinamide-phosphate guanylyltransferase: cobU.
(6) New starting compound: Dimethylbenzimidazole => N1-(5-Phospho-alpha-D-ribosyl)-5,6-dimethylbenzimidazole. Nicotinate D-ribonucleotide + Dimethylbenzimidazole <=> Nicotinate + N1-(5-Phospho-alpha-D-ribosyl)-5,6-dimethylbenzimidazole + H+ (R04148, EC 2.4.2.21). Catalysed by nicotinate-nucleotide--dimethylbenzimidazole phosphoribosyltransferase: cobT (G163CM_06320).
(7) N1-(5-Phospho-alpha-D-ribosyl)-5,6-dimethylbenzimidazole => alpha-Ribazole. N1-(5-Phospho-alpha-D-ribosyl)-5,6-dimethylbenzimidazole + H2O <=> alpha-Ribazole + Orthophosphate (R04594, EC 3.1.3.73). Catalysed by alpha-ribazole phosphatase: cobC (G163CM_22020).
(8) Adenosine-GDP-cobinamide + alpha-Ribazole => Cobamide coenzyme. Cobamide coenzyme + GMP <=> Adenosine-GDP-cobinamide + alpha-Ribazole (R05223, EC 2.7.8.26). Catalysed by adenosylcobinamide-GDP ribazoletransferase: cobS (G163CM_06310).

Siroheme biosynthesis, glutamyl-tRNA => siroheme (module M00846, complete in this genome):
(1) L-Glutamyl-tRNA(Glu) => (S)-4-Amino-5-oxopentanoate. Reaction R04109 (hemA), as in step 2 of module M00121.
(2) (S)-4-Amino-5-oxopentanoate => 5-Aminolevulinate. Reaction R02272 (hemL), as in step 3 of module M00121.
(3) 5-Aminolevulinate => Porphobilinogen. Reaction R00036 (hemB), as in step 4 of module M00121.
(4) Porphobilinogen => Hydroxymethylbilane. Reaction R00084 (hemC), as in step 5 of module M00121.
(5) Hydroxymethylbilane => Uroporphyrinogen III. Reaction R03165 (hemD), as in step 6 of module M00121.
(6) Uroporphyrinogen III => Precorrin 2. 2 S-Adenosyl-L-methionine + Uroporphyrinogen III <=> 2 S-Adenosyl-L-homocysteine + Precorrin 2 (R03194, EC 2.1.1.107). Catalysed by uroporphyrin-III C-methyltransferase / precorrin-2 dehydrogenase / sirohydrochlorin ferrochelatase: cysG_1 (G163CM_39390), cysG_2 (G163CM_45690); uroporphyrin-III C-methyltransferase: hemX (G163CM_34070).
(7) Precorrin 2 => Sirohydrochlorin. Precorrin 2 + NAD+ <=> Sirohydrochlorin + NADH + H+ (R03947, EC 1.3.1.76). Catalysed by uroporphyrin-III C-methyltransferase / precorrin-2 dehydrogenase / sirohydrochlorin ferrochelatase: cysG_1, cysG_2.
(8) Sirohydrochlorin => Siroheme. Siroheme + 2 H+ <=> Fe2+ + Sirohydrochlorin (R02864, EC 4.99.1.4). Catalysed by uroporphyrin-III C-methyltransferase / precorrin-2 dehydrogenase / sirohydrochlorin ferrochelatase: cysG_1, cysG_2.

Cobalamin biosynthesis, anaerobic, uroporphyrinogen III => sirohydrochlorin => cobyrinate a,c-diamide (module M00924, partly present):
(1) Uroporphyrinogen III => Precorrin 2. Reaction R03194 (cysG_1, cysG_2, hemX), as in step 6 of module M00846.
(2) Precorrin 2 => Sirohydrochlorin. Reaction R03947 (cysG_1, cysG_2), as in step 7 of module M00846.
(3) Sirohydrochlorin => Cobalt-sirohydrochlorin. Sirohydrochlorin + Cobalt ion <=> Cobalt-sirohydrochlorin + 2 H+ (R05807, EC 4.99.1.3). Catalysed by sirohydrochlorin cobaltochelatase: cbiK (G163CM_06230).
(4) Cobalt-sirohydrochlorin => Cobalt-factor III. Cobalt-sirohydrochlorin + S-Adenosyl-L-methionine <=> Cobalt-factor III + S-Adenosyl-L-homocysteine (R05808, EC 2.1.1.151). Catalysed by precorrin-2/cobalt-factor-2 C20-methyltransferase: cbiL (G163CM_06240).
(5) Cobalt-factor III => Cobalt-precorrin 4. S-Adenosyl-L-methionine + Cobalt-factor III + Reduced acceptor <=> S-Adenosyl-L-homocysteine + Cobalt-precorrin 4 + Acceptor (R11580, EC 2.1.1.272). Catalysed by precorrin-3B C17-methyltransferase / cobalt-factor III methyltransferase: cbiH (G163CM_06210).
(6) Cobalt-precorrin 4 => Cobalt-precorrin 5A. Cobalt-precorrin 4 + S-Adenosyl-L-methionine <=> Cobalt-precorrin 5A + S-Adenosyl-L-homocysteine (R05810, EC 2.1.1.271). Catalysed by precorrin-4/cobalt-precorrin-4 C11-methyltransferase: cbiF (G163CM_06190).
(7) Cobalt-precorrin 5A => Cobalt-precorrin 5B. Cobalt-precorrin 5A + H2O <=> Cobalt-precorrin 5B + Acetaldehyde (R07772, EC 3.7.1.12). Catalysed by cobalt-precorrin 5A hydrolase: cbiG (G163CM_06200).
(8) Cobalt-precorrin 5B => Cobalt-precorrin 6. Cobalt-precorrin 5B + S-Adenosyl-L-methionine <=> Cobalt-precorrin 6 + S-Adenosyl-L-homocysteine (R07773, EC 2.1.1.195). Catalysed by cobalt-precorrin-5B (C1)-methyltransferase: cbiD (G163CM_06160).
(9) Cobalt-precorrin 6 => Cobalt-dihydro-precorrin 6. Cobalt-precorrin 6 + NADH + H+ <=> Cobalt-dihydro-precorrin 6 + NAD+ (R05812, EC 1.3.1.106). Catalysed by precorrin-6A/cobalt-precorrin-6A reductase: cbiJ (G163CM_06220).
(10) Cobalt-dihydro-precorrin 6 => Cobalt-precorrin 7. Cobalt-dihydro-precorrin 6 + S-Adenosyl-L-methionine <=> Cobalt-precorrin 7 + S-Adenosyl-L-homocysteine + CO2 (R07774, EC 2.1.1.196). Catalysed by cobalt-precorrin-6B (C15)-methyltransferase: cbiT (G163CM_06180).
(11) Cobalt-precorrin 7 => Cobalt-precorrin 8. Cobalt-precorrin 7 + S-Adenosyl-L-methionine <=> Cobalt-precorrin 8 + S-Adenosyl-L-homocysteine (R07775, EC 2.1.1.289). Catalysed by cobalt-precorrin-7 (C5)-methyltransferase: cbiE (G163CM_06170).
(12) Cobalt-precorrin 8 <=> Cobyrinate (R05814, EC 5.4.99.60). Catalysed by precorrin-8X/cobalt-precorrin-8 methylmutase: cbiC (G163CM_06150).
(13) Cobyrinate => Cob(II)yrinate a,c diamide. Cobyrinate + 2 L-Glutamine + 2 ATP + 2 H2O <=> Cob(II)yrinate a,c diamide + 2 L-Glutamate + 2 ADP + 2 Orthophosphate (R05815, EC 6.3.5.11). Catalysed by cobyrinic acid a,c-diamide synthase: cbiA (G163CM_06130).

Cobalamin biosynthesis, aerobic, uroporphyrinogen III => precorrin 2 => cobyrinate a,c-diamide (module M00925, partly present):
(1) Uroporphyrinogen III => Precorrin 2. Reaction R03194 (cysG_1, cysG_2, hemX), as in step 6 of module M00846.
(2) Precorrin 2 => Precorrin 3A. S-Adenosyl-L-methionine + Precorrin 2 <=> S-Adenosyl-L-homocysteine + Precorrin 3A + H+ (R03948, EC 2.1.1.130). Catalysed by precorrin-2/cobalt-factor-2 C20-methyltransferase: cbiL.
(3) Precorrin 3A => Precorrin 3B. Reaction R05217. No gene is listed for this step.
(4) Precorrin 3B => Precorrin 4. S-Adenosyl-L-methionine + Precorrin 3B <=> S-Adenosyl-L-homocysteine + Precorrin 4 (R05180, EC 2.1.1.131). Catalysed by precorrin-3B C17-methyltransferase / cobalt-factor III methyltransferase: cbiH.
(5) Precorrin 4 => Precorrin 5. S-Adenosyl-L-methionine + Precorrin 4 <=> S-Adenosyl-L-homocysteine + Precorrin 5 (R05181, EC 2.1.1.133). Catalysed by precorrin-4/cobalt-precorrin-4 C11-methyltransferase: cbiF.
(6) Precorrin 5 => Precorrin 6X. Reaction R05219. No gene is listed for this step.
(7) Precorrin 6X => Precorrin 6Y. Precorrin 6Y + NADP+ <=> Precorrin 6X + NADPH + H+ (R05150, EC 1.3.1.54). Catalysed by precorrin-6A/cobalt-precorrin-6A reductase: cbiJ.
(8) Precorrin 6Y => Precorrin 8X. Reaction R05149. No gene is listed for this step.
(9) Precorrin 8X <=> Hydrogenobyrinate (R05177, EC 5.4.99.61). Catalysed by precorrin-8X/cobalt-precorrin-8 methylmutase: cbiC.
(10) Hydrogenobyrinate => Hydrogenobyrinate a,c diamide. Hydrogenobyrinate + 2 L-Glutamine + 2 ATP + 2 H2O <=> Hydrogenobyrinate a,c diamide + 2 Orthophosphate + 2 L-Glutamate + 2 ADP (R05224, EC 6.3.5.9). Catalysed by cobyrinic acid a,c-diamide synthase: cbiA.
(11) Hydrogenobyrinate a,c diamide => Cob(II)yrinate a,c diamide. Reaction R05227. No gene is listed for this step.

Further reactions:
- Coproporphyrin III => Fe-coproporphyrin III. Fe-coproporphyrin III + 2 H+ <=> Coproporphyrin III + Fe2+ (R11329, EC 4.99.1.9). Catalysed by protoporphyrin/coproporphyrin ferrochelatase: hemH.
- Cob(I)yrinate a,c diamide => Adenosyl cobyrinate a,c diamide. Cob(I)yrinate a,c diamide + ATP <=> Adenosyl cobyrinate a,c diamide + Triphosphate (R05220, EC 2.5.1.17). Catalysed by cob(I)alamin adenosyltransferase: btuR.
- Uroporphyrinogen I => Coproporphyrinogen I. Uroporphyrinogen I <=> Coproporphyrinogen I + 4 CO2 (R04972, EC 4.1.1.37). Catalysed by uroporphyrinogen decarboxylase: hemE.
- Fe2+ => Fe3+. Oxygen + 4 Fe2+ + 4 H+ <=> 4 Fe3+ + 2 H2O (R00078, EC 1.16.3.1). Catalysed by bacterioferritin: bfr (G163CM_39810).
- Heme => Heme O. Heme + H2O + trans,trans-Farnesyl diphosphate <=> Heme O + Diphosphate (R07411, EC 2.5.1.141). Catalysed by heme o synthase: cyoE (G163CM_24170).
- Cob(I)alamin => Cobamide coenzyme. ATP + Cob(I)alamin <=> Triphosphate + Cobamide coenzyme (R01492, EC 2.5.1.17). Catalysed by cob(I)alamin adenosyltransferase: btuR.
- L-Threonine => L-Threonine O-3-phosphate. L-Threonine + ATP <=> L-Threonine O-3-phosphate + ADP (R06531, EC 2.7.1.177). Catalysed by L-threonine kinase: pduX (G163CM_06120).
- L-Threonine O-3-phosphate => D-1-Aminopropan-2-ol O-phosphate. L-Threonine O-3-phosphate <=> D-1-Aminopropan-2-ol O-phosphate + CO2 (R06530, EC 4.1.1.81). Catalysed by threonine-phosphate decarboxylase: cobD_2 (G163CM_22010).
- Cobinamide => Adenosyl cobinamide. ATP + Cobinamide <=> Triphosphate + Adenosyl cobinamide (R07268, EC 2.5.1.17). Catalysed by cob(I)alamin adenosyltransferase: btuR.

Compounds on the reference map, across all species:
L-Glutamate; Heme; Glycine; L-Threonine; Cobamide coenzyme; 5-Aminolevulinate; Bilirubin; Biliverdin; Cytochrome c; Cob(II)alamin; Siroheme; Cob(I)alamin; Porphobilinogen; Aquacob(III)alamin; Hydroxymethylbilane; Uroporphyrinogen III; Protoporphyrinogen IX; Hemoglobin; Chlorophyllide; Protoporphyrin; Precorrin 2; Uroporphyrin III; 4,5-Dioxopentanoate; Cyanocobalamin; Protochlorophyllide; L-Glutamyl-tRNA(Glu); Transferrin[Fe(II)]2; Dimethylbenzimidazole; Transferrin[Fe(III)]2; (R)-1-Aminopropan-2-ol; Coproporphyrinogen III; Aminoimidazole ribotide; Magnesium protoporphyrin; (S)-4-Amino-5-oxopentanoate; D-1-Aminopropan-2-ol O-phosphate; Magnesium protoporphyrin monomethyl ester; N1-(5-Phospho-alpha-D-ribosyl)-5,6-dimethylbenzimidazole; Chlorophyll a; Chlorophyll b; Uroporphyrinogen I; Uroporphyrin I; Coproporphyrinogen I; Coproporphyrin I; Coproporphyrin III; Precorrin 3A; Cobyrinate; Cobinamide; alpha-Ribazole; Coenzyme F430; Sirohydrochlorin; Apoferritin; Apotransferrin; Oxyhemoglobin; Myoglobin; Cytochrome a; Catalase; Peroxidase; (3Z)-Phycocyanobilin; Bilirubin beta-diglucuronide; L-Urobilinogen; I-Urobilinogen; D-Urobilinogen; L-Urobilin; Urobilin; D-Urobilin; Pheophytin a; Bacteriopheophytin; (3Z)-Phycoerythrobilin; (3Z)-Phytochromobilin; Precorrin 6Y; Precorrin 6X; Hydrogenobyrinate; Precorrin 3B; Precorrin 4; Precorrin 8X; Precorrin 5; Hydrogenobyrinate a,c diamide; Cob(II)yrinate a,c diamide; Cob(I)yrinate a,c diamide; Adenosyl cobyrinate a,c diamide; Adenosyl cobyrinate hexaamide; Adenosyl cobinamide; Adenosyl cobinamide phosphate; Adenosine-GDP-cobinamide; Bacteriochlorophyll a; Bacteriochlorophyll b; Cobalt-sirohydrochlorin; Cobalt-precorrin 4; Cobalt-precorrin 6; Cobalt-dihydro-precorrin 6; Cobalt-precorrin 8; 15,16-Dihydrobiliverdin; 13(1)-Hydroxy-magnesium-protoporphyrin IX 13-monomethyl ester; 13(1)-Oxo-magnesium-protoporphyrin IX 13-monomethyl ester; Divinylprotochlorophyllide; Divinyl chlorophyllide a; Divinylchlorophyll a; Zn-Bacteriochlorophyll a; L-Threonine O-3-phosphate; Fe2+; Fe3+; Heme A; Heme O; Cobalt-precorrin 5A; Cobalt-precorrin 5B; Cobalt-precorrin 7; 7(1)-Hydroxychlorophyllide a; Chlorophyllide b; Cobalt-factor III; Pheophorbide a; Red chlorophyll catabolite; Pyropheophorbide a; Primary fluorescent chlorophyll catabolite; 7(1)-Hydroxychlorophyll a; 3-Vinylbacteriochlorophyllide a; 3-Hydroxyethylbacteriochlorophyllide a; 3-Hydroxyethylchlorophyllide a; Bacteriochlorophyllide a; Bacteriochlorophyllide b; 8-Ethyl-12-methyl-3-vinylbacteriochlorophyllide d; Bacteriochlorophyllide d; Bacteriochlorophyllide c; Bacteriochlorophyll d; Bacteriochlorophyll c; Ferritin; 5-Oxo-delta-bilirubin; Geranylgeranyl bacteriochlorophyllide a; Fe-coproporphyrin III; 8,12-Diethyl-3-vinylbacteriochlorophyllide d; 12-Ethyl-8-propyl-3-vinylbacteriochlorophyllide d; 12-Ethyl-8-isobutyl-3-vinylbacteriochlorophyllide d; 8-Ethyl-12-methylbacteriochlorophyllide d; 8,12-Diethylbacteriochlorophyllide d; 12-Ethyl-8-propylbacteriochlorophyllide d; 12-Ethyl-8-isobutylbacteriochlorophyllide d; Geranylgeranyl bacteriochlorophyllide b; Nickel-sirohydrochlorin; Nickel-sirohydrochlorin a,c-diamide; 15,17(3)-Seco-F430-17(3)-acid; Bacteriochlorophyllide e; Biliverdin-IX-delta; Biliverdin-IX-beta; 5-Hydroxybenzimidazole; 12,18-Didecarboxysiroheme; Dihydro-heme d1; Heme d1; 5-Methoxybenzimidazole; 5-Methoxy-6-methylbenzimidazole

Modules complete in this genome:
- Heme biosynthesis, plants and bacteria, glutamate => heme (M00121)
- Cobalamin biosynthesis, cobyrinate a,c-diamide => cobalamin (M00122)
- Siroheme biosynthesis, glutamyl-tRNA => siroheme (M00846)

Related pathways:
- Purine metabolism; Alanine, aspartate and glutamate metabolism; Glycine, serine and threonine metabolism; Riboflavin metabolism
